Oxidoreductases: acting on single donors with incorporation of molecular oxygen (oxygenases). The oxygen incorporated need not be derived from O2 (EC 1.13) in the metabolic network rhea_SCHPO of Schizosaccharomyces pombe (strain 972 / ATCC 24843) (Fission yeast)

- acireductone dioxygenase (Ni(2+)-requiring): 1,2-dihydroxy-5-(methylsulfanyl)pent-1-en-3-one + O2 <=> 2 H(+) + formate + CO + 3-(methylsulfanyl)propanoate [generic compartment 1]. Genes: adi1. EC 1.13.11.53
- acireductone dioxygenase (Fe(2+)-requiring): 1,2-dihydroxy-5-(methylsulfanyl)pent-1-en-3-one + O2 <=> 2 H(+) + 4-methylsulfanyl-2-oxobutanoate + formate [generic compartment 1]. Genes: adi1. EC 1.13.11.54
